Ergosterol biosynthesis in Trichoderma asperellum CBS 433.97

Class: Steroid metabolism. Proteins placed by automatic annotation (unreviewed entries).

Other members. Genes: M441DRAFT_67580 (A0A2T3ZB56)
